One subsystem of Gut microbiome atlas model msp_1718, a genome-scale metabolic model of unclassified Blautia (metagenomic species pangenome msp_1718): 10 reactions.
The model file names no subsystems; reactions are grouped by the subsystem or pathway that their identifiers have in BiGG, VMH, KEGG or MetaCyc, so a group may be only a fragment of its pathway.

reaction | equation | compartment | EC | gene rule | PMID
GTP:alpha-D-mannose-1-phosphate guanylyltransferase | GTP + D-Mannose1-phosphate <=> PPi + GDP-mannose | cytosol | 2.7.7.13 | - | -
alpha-D-Glucose:NADP+ 1-oxidoreductase | NADPH + D-Glucose + H+ => NADP + Sorbitol | cytosol | 1.1.1.21 | - | -
D-Glucitol:NAD+ 2-oxidoreductase | NAD + Sorbitol <=> NADH + H+ + D-Fructose | cytosol | 1.1.1.14, 1.1.1.15 | - | -
ATP:D-fructose-1-phosphate 6-phosphotransferase | ATP + D-fructose-1-phosphate => ADP + D-fructose-1,6-bisphosphate | cytosol | 2.7.1.56 | - | -
L-Fuculose-1-phosphate lactaldehyde-lyase | L-Fuculose1-phosphate <=> Glycerone-phosphate + L-Lactaldehyde | cytosol | 4.1.2.17 | - | -
D-Fructose 1-phosphate D-glyceraldehyde-3-phosphate-lyase | D-fructose-1-phosphate => Glycerone-phosphate + D-Glyceraldehyde | cytosol | 4.1.2.13 | - | -
ATP:L-rhamnulose 1-phosphotransferase | ATP + L-Rhamnulose <=> ADP + L-Rhamnulose 1-phosphate | cytosol | 2.7.1.5 | - | -
L-Fucose ketol-isomerase | L-Fucose <=> L-Fuculose | cytosol | 5.3.1.25 | - | -
GDP-6-deoxy-D-mannose:NAD+ 4-oxidoreductase | NADH + H+ + GDP-4-dehydro-D-rhamnose => NAD + GDP-D-rhamnose | cytosol | 1.1.1.187, 1.1.1.281 | - | -
GDP-6-deoxy-D-mannose:NADP+ 4-oxidoreductase | NADP + GDP-D-rhamnose <=> NADPH + H+ + GDP-4-dehydro-D-rhamnose | cytosol | 1.1.1.187, 1.1.1.281 | - | -

Subsystem: Fructose and mannose metabolism